Organism: Solanum tuberosum
Source: MapMan bin assignment (Mercator4 v7, UniTato)

Genes assigned to this bin (1):
- Soltu.DM.02G011260

MapMan bin: RNA processing > spliceosome-mediated pre-mRNA splicing > U2-type major spliceosome > U4-U6-U5 tri-snRNP complex > component *(USP39)
Identifier: 15.1.1.5.4
Parent bin: RNA processing > spliceosome-mediated pre-mRNA splicing > U2-type major spliceosome > U4-U6-U5 tri-snRNP complex
